A KEGG organism pathway
Organism: Thalassomonas viridans (Prokaryotes > Bacteria > other Gammaproteobacteria > Thalassomonas)
Projected from a reference pathway through KEGG orthologs, so not all of it need apply to this organism.

Reactions
1,3,4,6-Tetrachloro-1,4-cyclohexadiene => 2,4,5-Trichloro-2,5-cyclohexadiene-1-ol. 1,3,4,6-Tetrachloro-1,4-cyclohexadiene + H2O <=> 2,4,5-Trichloro-2,5-cyclohexadiene-1-ol + Hydrochloric acid (R05369, EC 3.8.1.5). Catalysed by haloalkane dehalogenase: SG34_004245.
2,4,5-Trichloro-2,5-cyclohexadiene-1-ol => 2,5-Dichloro-2,5-cyclohexadiene-1,4-diol. 2,4,5-Trichloro-2,5-cyclohexadiene-1-ol + H2O <=> 2,5-Dichloro-2,5-cyclohexadiene-1,4-diol + Hydrochloric acid (R05370, EC 3.8.1.5). Catalysed by haloalkane dehalogenase: SG34_004245.
beta-1,2,3,4,5,6-Hexachlorocyclohexane => beta-2,3,4,5,6-Pentachlorocyclohexanol. beta-1,2,3,4,5,6-Hexachlorocyclohexane + H2O <=> beta-2,3,4,5,6-Pentachlorocyclohexanol + Hydrochloric acid (R07669, EC 3.8.1.5). Catalysed by haloalkane dehalogenase: SG34_004245.
beta-2,3,4,5,6-Pentachlorocyclohexanol => beta-2,3,5,6-Tetrachloro-1,4-cyclohexanediol. beta-2,3,4,5,6-Pentachlorocyclohexanol + H2O <=> beta-2,3,5,6-Tetrachloro-1,4-cyclohexanediol + Hydrochloric acid (R07670, EC 3.8.1.5). Catalysed by haloalkane dehalogenase: SG34_004245.

The pathway described above: Chlorocyclohexane and chlorobenzene degradation - Thalassomonas viridans
KEGG pathway tvd00361
Class: Metabolism > Xenobiotics biodegradation and metabolism
